Membrane bioenergetics in Streptomyces glaucescens GLA O
Subsystem of EMBL GEMs Streptomyces glaucescens GLA O, a genome-scale metabolic model of Streptomyces glaucescens GLA O. It holds 4 reactions and 6 genes.
The model file names no subsystems; reactions are grouped by the subsystem or pathway that their identifiers have in BiGG, VMH, KEGG or MetaCyc, so a group may be only a fragment of its pathway.

- FMN + H+ + NADPH => NADP+ + Flavin mononucleotide reduced in the cytosol. FMN reductase  NADPH dependent, no gene assigned.
- 2 H+ [cytosol] + 0.5 O2 [cytosol] + Menaquinol 7 [cytosol] => H2O [cytosol] + 2 H+ [extracellular space] + Menaquinone 7 [cytosol]. Menaquinol oxidase  71 protons, encoded by WP_043502297.1 and WP_043502299.1.
- H+ + NADH + Menaquinone 7 => NAD+ + Menaquinol 7 in the cytosol. NADH dehydrogenase  Menaquinone 7  no proton, encoded by WP_043497954.1 or WP_078957710.1.
- 2 H+ [cytosol] + Nitrate [cytosol] + Menaquinol 7 [cytosol] => H2O [cytosol] + Nitrite [cytosol] + 2 H+ [extracellular space] + Menaquinone 7 [cytosol]. Nitrate reductase, encoded by WP_043500679.1 and WP_043500689.1.